# Chromatin organisation > post-translational histone modification > histone lysine methylation > class-I histone methyltransferase activities > PRC2 histone methylation complex > VRN/FIS/EMF core subcomplexes

Organism: Durio zibethinus
Source: MapMan bin assignment (PLAZA 5.0)

Chromatin organisation > post-translational histone modification > histone lysine methylation > class-I histone methyltransferase activities > PRC2 histone methylation complex > VRN/FIS/EMF core subcomplexes > component MSI1 (2):
- Duzib106G1861
- Duzib128G0635

Chromatin organisation > post-translational histone modification > histone lysine methylation > class-I histone methyltransferase activities > PRC2 histone methylation complex > VRN/FIS/EMF core subcomplexes > component FIE (2):
Duzib116G0859, Duzib213G0708

Chromatin organisation > post-translational histone modification > histone lysine methylation > class-I histone methyltransferase activities > PRC2 histone methylation complex > VRN/FIS/EMF core subcomplexes > component EMF2/VRN2/FIS2 (5):
- Duzib068G0701
- Duzib068G0769
- Duzib084G1318
- Duzib205G1173
- Duzib205G1697

Chromatin organisation > post-translational histone modification > histone lysine methylation > class-I histone methyltransferase activities > PRC2 histone methylation complex > VRN/FIS/EMF core subcomplexes > catalytic component CLF/SWN/MEA (5):
Duzib133G0697 Duzib138G0981 Duzib147G0380 Duzib211G0304 Duzib264G0310

Identifier: 12.3.3.2.1.1
Parent bin: Chromatin organisation > post-translational histone modification > histone lysine methylation > class-I histone methyltransferase activities > PRC2 histone methylation complex
Child terms with annotated genes: Chromatin organisation > post-translational histone modification > histone lysine methylation > class-I histone methyltransferase activities > PRC2 histone methylation complex > VRN/FIS/EMF core subcomplexes > component MSI1 (2); Chromatin organisation > post-translational histone modification > histone lysine methylation > class-I histone methyltransferase activities > PRC2 histone methylation complex > VRN/FIS/EMF core subcomplexes > component FIE (2); Chromatin organisation > post-translational histone modification > histone lysine methylation > class-I histone methyltransferase activities > PRC2 histone methylation complex > VRN/FIS/EMF core subcomplexes > component EMF2/VRN2/FIS2 (5); Chromatin organisation > post-translational histone modification > histone lysine methylation > class-I histone methyltransferase activities > PRC2 histone methylation complex > VRN/FIS/EMF core subcomplexes > catalytic component CLF/SWN/MEA (5)
